Organism: Saliterribacillus persicus. Proteins placed by automatic annotation (unreviewed entries).

Sub-pathway: sulfite from sulfate
Step 1 of 3: sulfate adenylyltransferase (EC 2.7.7.4). Genes: sat (DFR57_11081, A0A368XIN7)
  sulfate + ATP + H(+) = adenosine 5'-phosphosulfate + diphosphate [RHEA:18133]
Step 2 of 3: adenylyl-sulfate kinase (EC 2.7.1.25). Genes: cysC (DFR57_11079, A0A368XCZ8)
  adenosine 5'-phosphosulfate + ATP = 3'-phosphoadenylyl sulfate + ADP + H(+) [RHEA:24152]

Sub-pathway: hydrogen sulfide from sulfite (NADPH route)
Step 1 of 1: assimilatory sulfite reductase (NADPH) (EC 1.8.1.2). Genes: cysI (DFR57_11073, A0A368XF62)
  hydrogen sulfide + 3 NADP(+) + 3 H2O = sulfite + 3 NADPH + 4 H(+) [RHEA:13801]

Pathway: hydrogen sulfide biosynthesis (sulfur metabolism) in Saliterribacillus persicus.
